Oxidative Phosphorylation in Leptospira licerasiae serovar Varillal str VAR 010
Subsystem of EMBL GEMs Leptospira licerasiae serovar Varillal str VAR 010, a genome-scale metabolic model of Leptospira licerasiae serovar Varillal str VAR 010. It holds 15 reactions and 14 genes.
The model file names no subsystems; reactions are grouped by the subsystem or pathway that their identifiers have in BiGG, VMH, KEGG or MetaCyc, so a group may be only a fragment of its pathway.

- ATP [cytosol] + H2O [cytosol] + Calcium [extracellular space] → ADP [cytosol] + Calcium [cytosol] + H+ [cytosol] + Phosphate [cytosol]. Calcium transport via ABC system (EC 3.6.3.8), encoded by WP_008589579.1.
- Formate [cytosol] + 3 H+ [cytosol] + Ubiquinone-8 [cytosol] → CO2 [cytosol] + Ubiquinol-8 [cytosol] + 2 H+ [extracellular space]. Formate dehydrogenase (quinone-8: 2 protons) (EC 1.2.2.1), encoded by WP_024864062.1.
- Glycerol 3-phosphate + Ubiquinone-8 → Dihydroxyacetone phosphate + Ubiquinol-8 in the cytosol. Glycerol-3-phosphate dehydrogenase (ubiquinone-8), encoded by WP_008592582.1.
- Glycerol 3-phosphate + Menaquinone 8 → Dihydroxyacetone phosphate + Menaquinol 8 in the cytosol. Glycerol-3-phosphate dehydrogenase (menaquinone-8), encoded by WP_008592582.1.
- 2-Demethylmenaquinone 8 + Glycerol 3-phosphate → 2-Demethylmenaquinol 8 + Dihydroxyacetone phosphate in the cytosol. Glycerol-3-phosphate dehydrogenase (demethylmenaquinone-8) (EC 1.1.99.5), encoded by WP_008592582.1.
- L-Lactate + Ubiquinone-8 → Pyruvate + Ubiquinol-8 in the cytosol. L-Lactate dehydrogenase (ubiquinone) (EC 1.1.2.3), encoded by WP_008592595.1.
- L-Lactate + Menaquinone 8 → Menaquinol 8 + Pyruvate in the cytosol. L-Lactate dehydrogenase (menaquinone) (EC 1.1.2.3), encoded by WP_008592595.1.
- H+ + NADH + Ubiquinone-8 → NAD+ + Ubiquinol-8 in the cytosol. NADH dehydrogenase (ubiquinone-8 ), encoded by WP_008589077.1.
- H+ + NADPH + Ubiquinone-8 → NADP+ + Ubiquinol-8 in the cytosol. NADPH Quinone Reductase (Ubiquinone-8), encoded by WP_008590426.1.
- NAD+ + NADPH → NADH + NADP+ in the cytosol. NAD transhydrogenase (EC 1.6.1.3), encoded by WP_008591035.1 and WP_008594404.1.
- 5 H+ + 3 NADH + Nitrite → 2 H2O + 3 NAD+ + Ammonium in the cytosol. Nitrite Reductase (NADH) (EC 1.7.1.4), encoded by WP_008593915.1 and WP_008595241.1.
- H+ + NADPH + Ubiquinone → NADP+ + Ubiquinol in the cytosol. QRr, encoded by WP_008590473.1.
- NADH [cytosol] + NADP+ [cytosol] + 2 H+ [extracellular space] → 2 H+ [cytosol] + NAD+ [cytosol] + NADPH [cytosol]. NAD(P) transhydrogenase (EC 1.6.1.1), encoded by WP_008591035.1 and WP_008594404.1.
- NADH [cytosol] + NADP+ [cytosol] + 2 H+ [periplasm] → 2 H+ [cytosol] + NAD+ [cytosol] + NADPH [cytosol]. NAD(P) transhydrogenase (periplasm) (EC 1.6.1.1), encoded by WP_008591035.1 and WP_008594404.1.
- H+ + NADPH + Oxidized thioredoxin → NADP+ + Reduced thioredoxin in the cytosol. Thioredoxin reductase (NADPH) (EC 1.8.1.9), encoded by WP_008590598.1 or WP_008592323.1 or WP_008592804.1 or (WP_008592323.1 and WP_008592804.1).

Genes: WP_008589579.1, WP_024864062.1, WP_008592582.1, WP_008592595.1, WP_008589077.1, WP_008590426.1, WP_008591035.1, WP_008594404.1, WP_008593915.1, WP_008595241.1, WP_008590473.1, WP_008590598.1, WP_008592323.1, WP_008592804.1